# Protein export - Microvirga terrae
KEGG pathway mtez03060
Organism: Microvirga terrae (Prokaryotes > Bacteria > Alphaproteobacteria > Microvirga)
Derived from the reference map by orthology, which does not show that the pathway is active here.
Only part of this genome's gene assignments is listed here.
Class: Genetic Information Processing > Folding, sorting and degradation

Genes:
ffs (HPT29_005695): signal recognition particle 4.5S RNA [K01983]
secA (HPT29_003095): preprotein translocase subunit SecA [K03070; EC 7.4.2.8]
secB (HPT29_001090): preprotein translocase subunit SecB [K03071]
secE (HPT29_009155): preprotein translocase subunit SecE [K03073]
secF (HPT29_015155): preprotein translocase subunit SecF [K03074]
secG (HPT29_012910): preprotein translocase subunit SecG [K03075]
secY (HPT29_009330): preprotein translocase subunit SecY [K03076]
lepB (HPT29_012475): signal peptidase I [K03100; EC 3.4.21.89]
lspA (HPT29_019990): signal peptidase II [K03101; EC 3.4.23.36]
ffh (HPT29_001450): signal recognition particle protein [K03106; EC 3.6.5.4]
ftsY (HPT29_001405): fused signal recognition particle receptor [K03110]
tatB (HPT29_015200): sec-independent protein translocase protein TatB [K03117]
tatC (HPT29_015195): sec-independent protein translocase protein TatC [K03118]
yajC (HPT29_015165): preprotein translocase subunit YajC [K03210]
yidC (HPT29_005780): YidC/Oxa1 family membrane protein insertase [K03217]
secD (HPT29_015160): SecD/SecF fusion protein [K12257]
